Pathway: Ribosome - Cryptomeria japonica (Japanese cedar) (part 4 of 7)
KEGG pathway cjf03010
Organism: Cryptomeria japonica (Japanese cedar) (Eukaryotes > Plants > other Seed plants > Cypress family)
Derived from the reference map by orthology, which does not show that the pathway is active here.

## Genes
131872997: small subunit 18S ribosomal RNA [K01979]
131873001: small subunit 18S ribosomal RNA [K01979]
131873018: small subunit 18S ribosomal RNA [K01979]
131873020: small subunit 18S ribosomal RNA [K01979]
131873026: small subunit 18S ribosomal RNA [K01979]
131873033: small subunit 18S ribosomal RNA [K01979]
131873036: small subunit 18S ribosomal RNA [K01979]
131873041: small subunit 18S ribosomal RNA [K01979]
131873047: small subunit 18S ribosomal RNA [K01979]
131873049: small subunit 18S ribosomal RNA [K01979]
131873059: small subunit 18S ribosomal RNA [K01979]
131873063: small subunit 18S ribosomal RNA [K01979]
131873070: small subunit 18S ribosomal RNA [K01979]
131873076: small subunit 18S ribosomal RNA [K01979]
131873085: small subunit 18S ribosomal RNA [K01979]
131873091: small subunit 18S ribosomal RNA [K01979]
131873094: small subunit 18S ribosomal RNA [K01979]
131873100: small subunit 18S ribosomal RNA [K01979]
131873106: small subunit 18S ribosomal RNA [K01979]
131873111: small subunit 18S ribosomal RNA [K01979]
131873118: small subunit 18S ribosomal RNA [K01979]
131873121: small subunit 18S ribosomal RNA [K01979]
131873132: small subunit 18S ribosomal RNA [K01979]
131873138: small subunit 18S ribosomal RNA [K01979]
131873157: small subunit 18S ribosomal RNA [K01979]
131873162: small subunit 18S ribosomal RNA [K01979]
131873169: small subunit 18S ribosomal RNA [K01979]
131873174: small subunit 18S ribosomal RNA [K01979]
131873200: small subunit 18S ribosomal RNA [K01979]
131873207: small subunit 18S ribosomal RNA [K01979]
131873212: small subunit 18S ribosomal RNA [K01979]
131873217: small subunit 18S ribosomal RNA [K01979]
131873231: small subunit 18S ribosomal RNA [K01979]
131873242: small subunit 18S ribosomal RNA [K01979]
131873252: small subunit 18S ribosomal RNA [K01979]
131873258: small subunit 18S ribosomal RNA [K01979]
131873275: small subunit 18S ribosomal RNA [K01979]
131873279: small subunit 18S ribosomal RNA [K01979]
131873284: small subunit 18S ribosomal RNA [K01979]
131873291: small subunit 18S ribosomal RNA [K01979]
131873292: small subunit 18S ribosomal RNA [K01979]
131873300: small subunit 18S ribosomal RNA [K01979]
131873305: small subunit 18S ribosomal RNA [K01979]
131873314: small subunit 18S ribosomal RNA [K01979]
131873315: small subunit 18S ribosomal RNA [K01979]
131873319: small subunit 18S ribosomal RNA [K01979]
131873328: small subunit 18S ribosomal RNA [K01979]
131873334: small subunit 18S ribosomal RNA [K01979]
131873335: small subunit 18S ribosomal RNA [K01979]
131873338: small subunit 18S ribosomal RNA [K01979]
131873343: small subunit 18S ribosomal RNA [K01979]
131873365: small subunit 18S ribosomal RNA [K01979]
131873370: small subunit 18S ribosomal RNA [K01979]
131873383: small subunit 18S ribosomal RNA [K01979]
131873392: small subunit 18S ribosomal RNA [K01979]
131873402: small subunit 18S ribosomal RNA [K01979]
131873406: small subunit 18S ribosomal RNA [K01979]
131873415: small subunit 18S ribosomal RNA [K01979]
131873424: small subunit 18S ribosomal RNA [K01979]
131873429: small subunit 18S ribosomal RNA [K01979]
131873446: small subunit 18S ribosomal RNA [K01979]
131873468: small subunit 18S ribosomal RNA [K01979]
131873481: small subunit 18S ribosomal RNA [K01979]
131873489: small subunit 18S ribosomal RNA [K01979]
131873505: small subunit 18S ribosomal RNA [K01979]
131873510: small subunit 18S ribosomal RNA [K01979]
131873522: small subunit 18S ribosomal RNA [K01979]
131873533: small subunit 18S ribosomal RNA [K01979]
131873549: small subunit 18S ribosomal RNA [K01979]
131873593: small subunit 18S ribosomal RNA [K01979]
131873845: small subunit 18S ribosomal RNA [K01979]
131873847: small subunit 18S ribosomal RNA [K01979]
131873848: small subunit 18S ribosomal RNA [K01979]
131873849: small subunit 18S ribosomal RNA [K01979]
131873850: small subunit 18S ribosomal RNA [K01979]
131873851: small subunit 18S ribosomal RNA [K01979]
131873852: small subunit 18S ribosomal RNA [K01979]
131873853: small subunit 18S ribosomal RNA [K01979]
131873854: small subunit 18S ribosomal RNA [K01979]
131873855: small subunit 18S ribosomal RNA [K01979]
131873856: small subunit 18S ribosomal RNA [K01979]
131031873: large subunit 28S/25S ribosomal RNA [K01982]
131031877: large subunit 28S/25S ribosomal RNA [K01982]
131031892: large subunit 28S/25S ribosomal RNA [K01982]
131031902: large subunit 28S/25S ribosomal RNA [K01982]
131031903: large subunit 28S/25S ribosomal RNA [K01982]
131031907: large subunit 28S/25S ribosomal RNA [K01982]
131031909: large subunit 28S/25S ribosomal RNA [K01982]
131031910: large subunit 28S/25S ribosomal RNA [K01982]
131031911: large subunit 28S/25S ribosomal RNA [K01982]
131031912: large subunit 28S/25S ribosomal RNA [K01982]
131031918: large subunit 28S/25S ribosomal RNA [K01982]
131031919: large subunit 28S/25S ribosomal RNA [K01982]
131031923: large subunit 28S/25S ribosomal RNA [K01982]
131055305: large subunit 28S/25S ribosomal RNA [K01982]
131055327: large subunit 28S/25S ribosomal RNA [K01982]
131055328: large subunit 28S/25S ribosomal RNA [K01982]
131055330: large subunit 28S/25S ribosomal RNA [K01982]
131056257: large subunit 28S/25S ribosomal RNA [K01982]
131062222: large subunit 28S/25S ribosomal RNA [K01982]
131062223: large subunit 28S/25S ribosomal RNA [K01982]
131062225: large subunit 28S/25S ribosomal RNA [K01982]
131062227: large subunit 28S/25S ribosomal RNA [K01982]
131062228: large subunit 28S/25S ribosomal RNA [K01982]
131062229: large subunit 28S/25S ribosomal RNA [K01982]
131062230: large subunit 28S/25S ribosomal RNA [K01982]
131062231: large subunit 28S/25S ribosomal RNA [K01982]
131062234: large subunit 28S/25S ribosomal RNA [K01982]
131062235: large subunit 28S/25S ribosomal RNA [K01982]
131062239: large subunit 28S/25S ribosomal RNA [K01982]
131858653: large subunit 28S/25S ribosomal RNA [K01982]
131858718: large subunit 28S/25S ribosomal RNA [K01982]
131860744: large subunit 28S/25S ribosomal RNA [K01982]
131860745: large subunit 28S/25S ribosomal RNA [K01982]
131860746: large subunit 28S/25S ribosomal RNA [K01982]
131860748: large subunit 28S/25S ribosomal RNA [K01982]
131860749: large subunit 28S/25S ribosomal RNA [K01982]
131860750: large subunit 28S/25S ribosomal RNA [K01982]
131860751: large subunit 28S/25S ribosomal RNA [K01982]
131860752: large subunit 28S/25S ribosomal RNA [K01982]
131860753: large subunit 28S/25S ribosomal RNA [K01982]
131860754: large subunit 28S/25S ribosomal RNA [K01982]
131860755: large subunit 28S/25S ribosomal RNA [K01982]
131860756: large subunit 28S/25S ribosomal RNA [K01982]
131860757: large subunit 28S/25S ribosomal RNA [K01982]
131860759: large subunit 28S/25S ribosomal RNA [K01982]
131860760: large subunit 28S/25S ribosomal RNA [K01982]
131860761: large subunit 28S/25S ribosomal RNA [K01982]
131860762: large subunit 28S/25S ribosomal RNA [K01982]
131860763: large subunit 28S/25S ribosomal RNA [K01982]
131860764: large subunit 28S/25S ribosomal RNA [K01982]
131860765: large subunit 28S/25S ribosomal RNA [K01982]
131860766: large subunit 28S/25S ribosomal RNA [K01982]
131860767: large subunit 28S/25S ribosomal RNA [K01982]
131860768: large subunit 28S/25S ribosomal RNA [K01982]
131860770: large subunit 28S/25S ribosomal RNA [K01982]
131860771: large subunit 28S/25S ribosomal RNA [K01982]
131860772: large subunit 28S/25S ribosomal RNA [K01982]
131860774: large subunit 28S/25S ribosomal RNA [K01982]
131860775: large subunit 28S/25S ribosomal RNA [K01982]
131860776: large subunit 28S/25S ribosomal RNA [K01982]
131860777: large subunit 28S/25S ribosomal RNA [K01982]
131860778: large subunit 28S/25S ribosomal RNA [K01982]
131860779: large subunit 28S/25S ribosomal RNA [K01982]
131860780: large subunit 28S/25S ribosomal RNA [K01982]
131860782: large subunit 28S/25S ribosomal RNA [K01982]
131860783: large subunit 28S/25S ribosomal RNA [K01982]
131860784: large subunit 28S/25S ribosomal RNA [K01982]
131860785: large subunit 28S/25S ribosomal RNA [K01982]
131860786: large subunit 28S/25S ribosomal RNA [K01982]
131860787: large subunit 28S/25S ribosomal RNA [K01982]
131860788: large subunit 28S/25S ribosomal RNA [K01982]
131860789: large subunit 28S/25S ribosomal RNA [K01982]
131860790: large subunit 28S/25S ribosomal RNA [K01982]
131860791: large subunit 28S/25S ribosomal RNA [K01982]
131860793: large subunit 28S/25S ribosomal RNA [K01982]
131860794: large subunit 28S/25S ribosomal RNA [K01982]
131860795: large subunit 28S/25S ribosomal RNA [K01982]
131860796: large subunit 28S/25S ribosomal RNA [K01982]
131860797: large subunit 28S/25S ribosomal RNA [K01982]
131860798: large subunit 28S/25S ribosomal RNA [K01982]
131860799: large subunit 28S/25S ribosomal RNA [K01982]
131860800: large subunit 28S/25S ribosomal RNA [K01982]
131860801: large subunit 28S/25S ribosomal RNA [K01982]
131860802: large subunit 28S/25S ribosomal RNA [K01982]
131860804: large subunit 28S/25S ribosomal RNA [K01982]
131860805: large subunit 28S/25S ribosomal RNA [K01982]
131860806: large subunit 28S/25S ribosomal RNA [K01982]
131860807: large subunit 28S/25S ribosomal RNA [K01982]
131860808: large subunit 28S/25S ribosomal RNA [K01982]
131860810: large subunit 28S/25S ribosomal RNA [K01982]
131860811: large subunit 28S/25S ribosomal RNA [K01982]
131860812: large subunit 28S/25S ribosomal RNA [K01982]
131860813: large subunit 28S/25S ribosomal RNA [K01982]
131860814: large subunit 28S/25S ribosomal RNA [K01982]
131860816: large subunit 28S/25S ribosomal RNA [K01982]
131860817: large subunit 28S/25S ribosomal RNA [K01982]
131860818: large subunit 28S/25S ribosomal RNA [K01982]
131860819: large subunit 28S/25S ribosomal RNA [K01982]
131860820: large subunit 28S/25S ribosomal RNA [K01982]
131860821: large subunit 28S/25S ribosomal RNA [K01982]
131860822: large subunit 28S/25S ribosomal RNA [K01982]
131860823: large subunit 28S/25S ribosomal RNA [K01982]
131860824: large subunit 28S/25S ribosomal RNA [K01982]
131860825: large subunit 28S/25S ribosomal RNA [K01982]
131860827: large subunit 28S/25S ribosomal RNA [K01982]
131860828: large subunit 28S/25S ribosomal RNA [K01982]
131860829: large subunit 28S/25S ribosomal RNA [K01982]
131861012: large subunit 28S/25S ribosomal RNA [K01982]
131861014: large subunit 28S/25S ribosomal RNA [K01982]
131861015: large subunit 28S/25S ribosomal RNA [K01982]
131861016: large subunit 28S/25S ribosomal RNA [K01982]
131861017: large subunit 28S/25S ribosomal RNA [K01982]
131861018: large subunit 28S/25S ribosomal RNA [K01982]
131861019: large subunit 28S/25S ribosomal RNA [K01982]
131861020: large subunit 28S/25S ribosomal RNA [K01982]
131861021: large subunit 28S/25S ribosomal RNA [K01982]
131861022: large subunit 28S/25S ribosomal RNA [K01982]
131861023: large subunit 28S/25S ribosomal RNA [K01982]
131861025: large subunit 28S/25S ribosomal RNA [K01982]
131861026: large subunit 28S/25S ribosomal RNA [K01982]
131861027: large subunit 28S/25S ribosomal RNA [K01982]
131861028: large subunit 28S/25S ribosomal RNA [K01982]
131861029: large subunit 28S/25S ribosomal RNA [K01982]
131861030: large subunit 28S/25S ribosomal RNA [K01982]
131861031: large subunit 28S/25S ribosomal RNA [K01982]
131861032: large subunit 28S/25S ribosomal RNA [K01982]
131861033: large subunit 28S/25S ribosomal RNA [K01982]
131861035: large subunit 28S/25S ribosomal RNA [K01982]
131861036: large subunit 28S/25S ribosomal RNA [K01982]
131861037: large subunit 28S/25S ribosomal RNA [K01982]
131861038: large subunit 28S/25S ribosomal RNA [K01982]
131861039: large subunit 28S/25S ribosomal RNA [K01982]
131861040: large subunit 28S/25S ribosomal RNA [K01982]
131861041: large subunit 28S/25S ribosomal RNA [K01982]
131861042: large subunit 28S/25S ribosomal RNA [K01982]
131861043: large subunit 28S/25S ribosomal RNA [K01982]
131861044: large subunit 28S/25S ribosomal RNA [K01982]
131861046: large subunit 28S/25S ribosomal RNA [K01982]
131861047: large subunit 28S/25S ribosomal RNA [K01982]
131861048: large subunit 28S/25S ribosomal RNA [K01982]
131861049: large subunit 28S/25S ribosomal RNA [K01982]
131861050: large subunit 28S/25S ribosomal RNA [K01982]
131861051: large subunit 28S/25S ribosomal RNA [K01982]
131861052: large subunit 28S/25S ribosomal RNA [K01982]
131861053: large subunit 28S/25S ribosomal RNA [K01982]
131861054: large subunit 28S/25S ribosomal RNA [K01982]
131861055: large subunit 28S/25S ribosomal RNA [K01982]
131861057: large subunit 28S/25S ribosomal RNA [K01982]
131861058: large subunit 28S/25S ribosomal RNA [K01982]
131861059: large subunit 28S/25S ribosomal RNA [K01982]
131861060: large subunit 28S/25S ribosomal RNA [K01982]
131861061: large subunit 28S/25S ribosomal RNA [K01982]
131861062: large subunit 28S/25S ribosomal RNA [K01982]
131861064: large subunit 28S/25S ribosomal RNA [K01982]
131861065: large subunit 28S/25S ribosomal RNA [K01982]
131861066: large subunit 28S/25S ribosomal RNA [K01982]
131861068: large subunit 28S/25S ribosomal RNA [K01982]
131861069: large subunit 28S/25S ribosomal RNA [K01982]
131861070: large subunit 28S/25S ribosomal RNA [K01982]
131861071: large subunit 28S/25S ribosomal RNA [K01982]
131861072: large subunit 28S/25S ribosomal RNA [K01982]
131861074: large subunit 28S/25S ribosomal RNA [K01982]
131861075: large subunit 28S/25S ribosomal RNA [K01982]
131861076: large subunit 28S/25S ribosomal RNA [K01982]
131861078: large subunit 28S/25S ribosomal RNA [K01982]
131861080: large subunit 28S/25S ribosomal RNA [K01982]
131861081: large subunit 28S/25S ribosomal RNA [K01982]
131861082: large subunit 28S/25S ribosomal RNA [K01982]
131861270: large subunit 28S/25S ribosomal RNA [K01982]
131861271: large subunit 28S/25S ribosomal RNA [K01982]
131861272: large subunit 28S/25S ribosomal RNA [K01982]
131861273: large subunit 28S/25S ribosomal RNA [K01982]
131861274: large subunit 28S/25S ribosomal RNA [K01982]
131861276: large subunit 28S/25S ribosomal RNA [K01982]
131861277: large subunit 28S/25S ribosomal RNA [K01982]
131861278: large subunit 28S/25S ribosomal RNA [K01982]
131861279: large subunit 28S/25S ribosomal RNA [K01982]
131861280: large subunit 28S/25S ribosomal RNA [K01982]
131861281: large subunit 28S/25S ribosomal RNA [K01982]
131861282: large subunit 28S/25S ribosomal RNA [K01982]
131861283: large subunit 28S/25S ribosomal RNA [K01982]
131861284: large subunit 28S/25S ribosomal RNA [K01982]
131861285: large subunit 28S/25S ribosomal RNA [K01982]
131861287: large subunit 28S/25S ribosomal RNA [K01982]
131861288: large subunit 28S/25S ribosomal RNA [K01982]
131861289: large subunit 28S/25S ribosomal RNA [K01982]
131861290: large subunit 28S/25S ribosomal RNA [K01982]
131861291: large subunit 28S/25S ribosomal RNA [K01982]
131861292: large subunit 28S/25S ribosomal RNA [K01982]
131861293: large subunit 28S/25S ribosomal RNA [K01982]
131861294: large subunit 28S/25S ribosomal RNA [K01982]
131861295: large subunit 28S/25S ribosomal RNA [K01982]
131861296: large subunit 28S/25S ribosomal RNA [K01982]
131861298: large subunit 28S/25S ribosomal RNA [K01982]
131861299: large subunit 28S/25S ribosomal RNA [K01982]
131861300: large subunit 28S/25S ribosomal RNA [K01982]
131861301: large subunit 28S/25S ribosomal RNA [K01982]
131861302: large subunit 28S/25S ribosomal RNA [K01982]
131861303: large subunit 28S/25S ribosomal RNA [K01982]
131861304: large subunit 28S/25S ribosomal RNA [K01982]
131861305: large subunit 28S/25S ribosomal RNA [K01982]
131861306: large subunit 28S/25S ribosomal RNA [K01982]
131861307: large subunit 28S/25S ribosomal RNA [K01982]
131861309: large subunit 28S/25S ribosomal RNA [K01982]
131861310: large subunit 28S/25S ribosomal RNA [K01982]
131861311: large subunit 28S/25S ribosomal RNA [K01982]
131861312: large subunit 28S/25S ribosomal RNA [K01982]
131861313: large subunit 28S/25S ribosomal RNA [K01982]
131861314: large subunit 28S/25S ribosomal RNA [K01982]
131861315: large subunit 28S/25S ribosomal RNA [K01982]
131861316: large subunit 28S/25S ribosomal RNA [K01982]
131861317: large subunit 28S/25S ribosomal RNA [K01982]
131861318: large subunit 28S/25S ribosomal RNA [K01982]
131861320: large subunit 28S/25S ribosomal RNA [K01982]
131861321: large subunit 28S/25S ribosomal RNA [K01982]
131861322: large subunit 28S/25S ribosomal RNA [K01982]
131861323: large subunit 28S/25S ribosomal RNA [K01982]
131861324: large subunit 28S/25S ribosomal RNA [K01982]
131861325: large subunit 28S/25S ribosomal RNA [K01982]
131861326: large subunit 28S/25S ribosomal RNA [K01982]
131861327: large subunit 28S/25S ribosomal RNA [K01982]
131861493: large subunit 28S/25S ribosomal RNA [K01982]
131861494: large subunit 28S/25S ribosomal RNA [K01982]
131861495: large subunit 28S/25S ribosomal RNA [K01982]
131861496: large subunit 28S/25S ribosomal RNA [K01982]
131861497: large subunit 28S/25S ribosomal RNA [K01982]
131861498: large subunit 28S/25S ribosomal RNA [K01982]
131861500: large subunit 28S/25S ribosomal RNA [K01982]
131861501: large subunit 28S/25S ribosomal RNA [K01982]
131861502: large subunit 28S/25S ribosomal RNA [K01982]
131861503: large subunit 28S/25S ribosomal RNA [K01982]
131861504: large subunit 28S/25S ribosomal RNA [K01982]
131861505: large subunit 28S/25S ribosomal RNA [K01982]
131861506: large subunit 28S/25S ribosomal RNA [K01982]
131861507: large subunit 28S/25S ribosomal RNA [K01982]
131861508: large subunit 28S/25S ribosomal RNA [K01982]
131861509: large subunit 28S/25S ribosomal RNA [K01982]
131861511: large subunit 28S/25S ribosomal RNA [K01982]
131861512: large subunit 28S/25S ribosomal RNA [K01982]
131861513: large subunit 28S/25S ribosomal RNA [K01982]
131861514: large subunit 28S/25S ribosomal RNA [K01982]
131861515: large subunit 28S/25S ribosomal RNA [K01982]
131861516: large subunit 28S/25S ribosomal RNA [K01982]
131861517: large subunit 28S/25S ribosomal RNA [K01982]
131861518: large subunit 28S/25S ribosomal RNA [K01982]
131861519: large subunit 28S/25S ribosomal RNA [K01982]
131861520: large subunit 28S/25S ribosomal RNA [K01982]
131861522: large subunit 28S/25S ribosomal RNA [K01982]
131861523: large subunit 28S/25S ribosomal RNA [K01982]
131861524: large subunit 28S/25S ribosomal RNA [K01982]
131861525: large subunit 28S/25S ribosomal RNA [K01982]
131861526: large subunit 28S/25S ribosomal RNA [K01982]
131861527: large subunit 28S/25S ribosomal RNA [K01982]
131861528: large subunit 28S/25S ribosomal RNA [K01982]
131861529: large subunit 28S/25S ribosomal RNA [K01982]
131861530: large subunit 28S/25S ribosomal RNA [K01982]
131861531: large subunit 28S/25S ribosomal RNA [K01982]
131861533: large subunit 28S/25S ribosomal RNA [K01982]
131861534: large subunit 28S/25S ribosomal RNA [K01982]
131861535: large subunit 28S/25S ribosomal RNA [K01982]
131861536: large subunit 28S/25S ribosomal RNA [K01982]
131861537: large subunit 28S/25S ribosomal RNA [K01982]
131861538: large subunit 28S/25S ribosomal RNA [K01982]
131861539: large subunit 28S/25S ribosomal RNA [K01982]
131861540: large subunit 28S/25S ribosomal RNA [K01982]
131861541: large subunit 28S/25S ribosomal RNA [K01982]
131861542: large subunit 28S/25S ribosomal RNA [K01982]
131861544: large subunit 28S/25S ribosomal RNA [K01982]
131861545: large subunit 28S/25S ribosomal RNA [K01982]
131861546: large subunit 28S/25S ribosomal RNA [K01982]
131861547: large subunit 28S/25S ribosomal RNA [K01982]
131861704: large subunit 28S/25S ribosomal RNA [K01982]
131861705: large subunit 28S/25S ribosomal RNA [K01982]
131861706: large subunit 28S/25S ribosomal RNA [K01982]
131861707: large subunit 28S/25S ribosomal RNA [K01982]
131861708: large subunit 28S/25S ribosomal RNA [K01982]
131861709: large subunit 28S/25S ribosomal RNA [K01982]
131861710: large subunit 28S/25S ribosomal RNA [K01982]
131861711: large subunit 28S/25S ribosomal RNA [K01982]
131861713: large subunit 28S/25S ribosomal RNA [K01982]
131861714: large subunit 28S/25S ribosomal RNA [K01982]
131861715: large subunit 28S/25S ribosomal RNA [K01982]
131861716: large subunit 28S/25S ribosomal RNA [K01982]
131861717: large subunit 28S/25S ribosomal RNA [K01982]
131861718: large subunit 28S/25S ribosomal RNA [K01982]
131861719: large subunit 28S/25S ribosomal RNA [K01982]
131861720: large subunit 28S/25S ribosomal RNA [K01982]
131861721: large subunit 28S/25S ribosomal RNA [K01982]
131861722: large subunit 28S/25S ribosomal RNA [K01982]
131861724: large subunit 28S/25S ribosomal RNA [K01982]
131861725: large subunit 28S/25S ribosomal RNA [K01982]
131861726: large subunit 28S/25S ribosomal RNA [K01982]
131861727: large subunit 28S/25S ribosomal RNA [K01982]
131861728: large subunit 28S/25S ribosomal RNA [K01982]
131861833: large subunit 28S/25S ribosomal RNA [K01982]
131861834: large subunit 28S/25S ribosomal RNA [K01982]
131861835: large subunit 28S/25S ribosomal RNA [K01982]
131861836: large subunit 28S/25S ribosomal RNA [K01982]
131861837: large subunit 28S/25S ribosomal RNA [K01982]
131861838: large subunit 28S/25S ribosomal RNA [K01982]
131861839: large subunit 28S/25S ribosomal RNA [K01982]
131861840: large subunit 28S/25S ribosomal RNA [K01982]
131861841: large subunit 28S/25S ribosomal RNA [K01982]
131861842: large subunit 28S/25S ribosomal RNA [K01982]
131861844: large subunit 28S/25S ribosomal RNA [K01982]
131861845: large subunit 28S/25S ribosomal RNA [K01982]
131861846: large subunit 28S/25S ribosomal RNA [K01982]
131861847: large subunit 28S/25S ribosomal RNA [K01982]
131861848: large subunit 28S/25S ribosomal RNA [K01982]
131861849: large subunit 28S/25S ribosomal RNA [K01982]
131861850: large subunit 28S/25S ribosomal RNA [K01982]
131861851: large subunit 28S/25S ribosomal RNA [K01982]
131861852: large subunit 28S/25S ribosomal RNA [K01982]
131861853: large subunit 28S/25S ribosomal RNA [K01982]
131861973: large subunit 28S/25S ribosomal RNA [K01982]
131861974: large subunit 28S/25S ribosomal RNA [K01982]
131861975: large subunit 28S/25S ribosomal RNA [K01982]
131861976: large subunit 28S/25S ribosomal RNA [K01982]
131861977: large subunit 28S/25S ribosomal RNA [K01982]
131861978: large subunit 28S/25S ribosomal RNA [K01982]
131861980: large subunit 28S/25S ribosomal RNA [K01982]
131861981: large subunit 28S/25S ribosomal RNA [K01982]
131861982: large subunit 28S/25S ribosomal RNA [K01982]
131861983: large subunit 28S/25S ribosomal RNA [K01982]
131861984: large subunit 28S/25S ribosomal RNA [K01982]
131861985: large subunit 28S/25S ribosomal RNA [K01982]
131861986: large subunit 28S/25S ribosomal RNA [K01982]
131861987: large subunit 28S/25S ribosomal RNA [K01982]
131861988: large subunit 28S/25S ribosomal RNA [K01982]
131861989: large subunit 28S/25S ribosomal RNA [K01982]
131861991: large subunit 28S/25S ribosomal RNA [K01982]
131861992: large subunit 28S/25S ribosomal RNA [K01982]
131861993: large subunit 28S/25S ribosomal RNA [K01982]
131861994: large subunit 28S/25S ribosomal RNA [K01982]
131861995: large subunit 28S/25S ribosomal RNA [K01982]
131861996: large subunit 28S/25S ribosomal RNA [K01982]
131862095: large subunit 28S/25S ribosomal RNA [K01982]
131862096: large subunit 28S/25S ribosomal RNA [K01982]
131862097: large subunit 28S/25S ribosomal RNA [K01982]
131862098: large subunit 28S/25S ribosomal RNA [K01982]
131862099: large subunit 28S/25S ribosomal RNA [K01982]
131862101: large subunit 28S/25S ribosomal RNA [K01982]
131862102: large subunit 28S/25S ribosomal RNA [K01982]
131862103: large subunit 28S/25S ribosomal RNA [K01982]
131862104: large subunit 28S/25S ribosomal RNA [K01982]
131862105: large subunit 28S/25S ribosomal RNA [K01982]
131862106: large subunit 28S/25S ribosomal RNA [K01982]
131862107: large subunit 28S/25S ribosomal RNA [K01982]
131862108: large subunit 28S/25S ribosomal RNA [K01982]
131862109: large subunit 28S/25S ribosomal RNA [K01982]
131862110: large subunit 28S/25S ribosomal RNA [K01982]
131862112: large subunit 28S/25S ribosomal RNA [K01982]
131862113: large subunit 28S/25S ribosomal RNA [K01982]
131862114: large subunit 28S/25S ribosomal RNA [K01982]
131862115: large subunit 28S/25S ribosomal RNA [K01982]
131862116: large subunit 28S/25S ribosomal RNA [K01982]
131862117: large subunit 28S/25S ribosomal RNA [K01982]
131862118: large subunit 28S/25S ribosomal RNA [K01982]
131862119: large subunit 28S/25S ribosomal RNA [K01982]
131862120: large subunit 28S/25S ribosomal RNA [K01982]
131862121: large subunit 28S/25S ribosomal RNA [K01982]
131862123: large subunit 28S/25S ribosomal RNA [K01982]
131862124: large subunit 28S/25S ribosomal RNA [K01982]
131862126: large subunit 28S/25S ribosomal RNA [K01982]
131862127: large subunit 28S/25S ribosomal RNA [K01982]
131862128: large subunit 28S/25S ribosomal RNA [K01982]
131862224: large subunit 28S/25S ribosomal RNA [K01982]
131862225: large subunit 28S/25S ribosomal RNA [K01982]
131862226: large subunit 28S/25S ribosomal RNA [K01982]
131862227: large subunit 28S/25S ribosomal RNA [K01982]
131862228: large subunit 28S/25S ribosomal RNA [K01982]
131862230: large subunit 28S/25S ribosomal RNA [K01982]
131862231: large subunit 28S/25S ribosomal RNA [K01982]
131862232: large subunit 28S/25S ribosomal RNA [K01982]
131862233: large subunit 28S/25S ribosomal RNA [K01982]
131862234: large subunit 28S/25S ribosomal RNA [K01982]
131862235: large subunit 28S/25S ribosomal RNA [K01982]
131862236: large subunit 28S/25S ribosomal RNA [K01982]
131862237: large subunit 28S/25S ribosomal RNA [K01982]
131862238: large subunit 28S/25S ribosomal RNA [K01982]
131862239: large subunit 28S/25S ribosomal RNA [K01982]
131862241: large subunit 28S/25S ribosomal RNA [K01982]
131862242: large subunit 28S/25S ribosomal RNA [K01982]
131862244: large subunit 28S/25S ribosomal RNA [K01982]
131862245: large subunit 28S/25S ribosomal RNA [K01982]
131862246: large subunit 28S/25S ribosomal RNA [K01982]
131862247: large subunit 28S/25S ribosomal RNA [K01982]
131862248: large subunit 28S/25S ribosomal RNA [K01982]
131862249: large subunit 28S/25S ribosomal RNA [K01982]
131862250: large subunit 28S/25S ribosomal RNA [K01982]
131862251: large subunit 28S/25S ribosomal RNA [K01982]
131862253: large subunit 28S/25S ribosomal RNA [K01982]
131862254: large subunit 28S/25S ribosomal RNA [K01982]
131862346: large subunit 28S/25S ribosomal RNA [K01982]
131862348: large subunit 28S/25S ribosomal RNA [K01982]
131862349: large subunit 28S/25S ribosomal RNA [K01982]
131862350: large subunit 28S/25S ribosomal RNA [K01982]
131862351: large subunit 28S/25S ribosomal RNA [K01982]
131862352: large subunit 28S/25S ribosomal RNA [K01982]
131862353: large subunit 28S/25S ribosomal RNA [K01982]
131862354: large subunit 28S/25S ribosomal RNA [K01982]
131862355: large subunit 28S/25S ribosomal RNA [K01982]
131862356: large subunit 28S/25S ribosomal RNA [K01982]
131862357: large subunit 28S/25S ribosomal RNA [K01982]
131862359: large subunit 28S/25S ribosomal RNA [K01982]
131862360: large subunit 28S/25S ribosomal RNA [K01982]
131862361: large subunit 28S/25S ribosomal RNA [K01982]
131862362: large subunit 28S/25S ribosomal RNA [K01982]
131862363: large subunit 28S/25S ribosomal RNA [K01982]
131862364: large subunit 28S/25S ribosomal RNA [K01982]
131862365: large subunit 28S/25S ribosomal RNA [K01982]
131862366: large subunit 28S/25S ribosomal RNA [K01982]
131862367: large subunit 28S/25S ribosomal RNA [K01982]
131862453: large subunit 28S/25S ribosomal RNA [K01982]
131862454: large subunit 28S/25S ribosomal RNA [K01982]
131862456: large subunit 28S/25S ribosomal RNA [K01982]
131862457: large subunit 28S/25S ribosomal RNA [K01982]
131862458: large subunit 28S/25S ribosomal RNA [K01982]
131862459: large subunit 28S/25S ribosomal RNA [K01982]
131862460: large subunit 28S/25S ribosomal RNA [K01982]
131862461: large subunit 28S/25S ribosomal RNA [K01982]
131862462: large subunit 28S/25S ribosomal RNA [K01982]
131862464: large subunit 28S/25S ribosomal RNA [K01982]
131862465: large subunit 28S/25S ribosomal RNA [K01982]
131862466: large subunit 28S/25S ribosomal RNA [K01982]
131862467: large subunit 28S/25S ribosomal RNA [K01982]
131862468: large subunit 28S/25S ribosomal RNA [K01982]
131862469: large subunit 28S/25S ribosomal RNA [K01982]
131862470: large subunit 28S/25S ribosomal RNA [K01982]
131862471: large subunit 28S/25S ribosomal RNA [K01982]
131862472: large subunit 28S/25S ribosomal RNA [K01982]
131862473: large subunit 28S/25S ribosomal RNA [K01982]
131862475: large subunit 28S/25S ribosomal RNA [K01982]
131862476: large subunit 28S/25S ribosomal RNA [K01982]
131862477: large subunit 28S/25S ribosomal RNA [K01982]
131862478: large subunit 28S/25S ribosomal RNA [K01982]
131862630: large subunit 28S/25S ribosomal RNA [K01982]
131862631: large subunit 28S/25S ribosomal RNA [K01982]
131862632: large subunit 28S/25S ribosomal RNA [K01982]
131862633: large subunit 28S/25S ribosomal RNA [K01982]
131862635: large subunit 28S/25S ribosomal RNA [K01982]
131862636: large subunit 28S/25S ribosomal RNA [K01982]
131862637: large subunit 28S/25S ribosomal RNA [K01982]
131862638: large subunit 28S/25S ribosomal RNA [K01982]
131862639: large subunit 28S/25S ribosomal RNA [K01982]
131862640: large subunit 28S/25S ribosomal RNA [K01982]
131862641: large subunit 28S/25S ribosomal RNA [K01982]
131862642: large subunit 28S/25S ribosomal RNA [K01982]
131862643: large subunit 28S/25S ribosomal RNA [K01982]
131862644: large subunit 28S/25S ribosomal RNA [K01982]
131862646: large subunit 28S/25S ribosomal RNA [K01982]
131862647: large subunit 28S/25S ribosomal RNA [K01982]
131862648: large subunit 28S/25S ribosomal RNA [K01982]
131862649: large subunit 28S/25S ribosomal RNA [K01982]
131862650: large subunit 28S/25S ribosomal RNA [K01982]
131862651: large subunit 28S/25S ribosomal RNA [K01982]
131862652: large subunit 28S/25S ribosomal RNA [K01982]
131862653: large subunit 28S/25S ribosomal RNA [K01982]
131862654: large subunit 28S/25S ribosomal RNA [K01982]
131862735: large subunit 28S/25S ribosomal RNA [K01982]
131862736: large subunit 28S/25S ribosomal RNA [K01982]
131862737: large subunit 28S/25S ribosomal RNA [K01982]
131862738: large subunit 28S/25S ribosomal RNA [K01982]
131862739: large subunit 28S/25S ribosomal RNA [K01982]
131862741: large subunit 28S/25S ribosomal RNA [K01982]
131862742: large subunit 28S/25S ribosomal RNA [K01982]
131862743: large subunit 28S/25S ribosomal RNA [K01982]
131862744: large subunit 28S/25S ribosomal RNA [K01982]
131862745: large subunit 28S/25S ribosomal RNA [K01982]
131862746: large subunit 28S/25S ribosomal RNA [K01982]
131862747: large subunit 28S/25S ribosomal RNA [K01982]
131862748: large subunit 28S/25S ribosomal RNA [K01982]
131862749: large subunit 28S/25S ribosomal RNA [K01982]
131862750: large subunit 28S/25S ribosomal RNA [K01982]
131862752: large subunit 28S/25S ribosomal RNA [K01982]
131862753: large subunit 28S/25S ribosomal RNA [K01982]
131862754: large subunit 28S/25S ribosomal RNA [K01982]
131862755: large subunit 28S/25S ribosomal RNA [K01982]
131862756: large subunit 28S/25S ribosomal RNA [K01982]
131862757: large subunit 28S/25S ribosomal RNA [K01982]
131862758: large subunit 28S/25S ribosomal RNA [K01982]
131862834: large subunit 28S/25S ribosomal RNA [K01982]
131862835: large subunit 28S/25S ribosomal RNA [K01982]
131862836: large subunit 28S/25S ribosomal RNA [K01982]
131862837: large subunit 28S/25S ribosomal RNA [K01982]
131862838: large subunit 28S/25S ribosomal RNA [K01982]
131862839: large subunit 28S/25S ribosomal RNA [K01982]
131862840: large subunit 28S/25S ribosomal RNA [K01982]
131862841: large subunit 28S/25S ribosomal RNA [K01982]
131862843: large subunit 28S/25S ribosomal RNA [K01982]
131862844: large subunit 28S/25S ribosomal RNA [K01982]
131862845: large subunit 28S/25S ribosomal RNA [K01982]
131862846: large subunit 28S/25S ribosomal RNA [K01982]
131862847: large subunit 28S/25S ribosomal RNA [K01982]
131862848: large subunit 28S/25S ribosomal RNA [K01982]
131862849: large subunit 28S/25S ribosomal RNA [K01982]
131862850: large subunit 28S/25S ribosomal RNA [K01982]
131862851: large subunit 28S/25S ribosomal RNA [K01982]
131862852: large subunit 28S/25S ribosomal RNA [K01982]
131862854: large subunit 28S/25S ribosomal RNA [K01982]
131862855: large subunit 28S/25S ribosomal RNA [K01982]
131862856: large subunit 28S/25S ribosomal RNA [K01982]
131862931: large subunit 28S/25S ribosomal RNA [K01982]
131862932: large subunit 28S/25S ribosomal RNA [K01982]
131862933: large subunit 28S/25S ribosomal RNA [K01982]
131862934: large subunit 28S/25S ribosomal RNA [K01982]
131862935: large subunit 28S/25S ribosomal RNA [K01982]
131862936: large subunit 28S/25S ribosomal RNA [K01982]
131862937: large subunit 28S/25S ribosomal RNA [K01982]
131862938: large subunit 28S/25S ribosomal RNA [K01982]
131862940: large subunit 28S/25S ribosomal RNA [K01982]
131862941: large subunit 28S/25S ribosomal RNA [K01982]
131862942: large subunit 28S/25S ribosomal RNA [K01982]
131862943: large subunit 28S/25S ribosomal RNA [K01982]
131862944: large subunit 28S/25S ribosomal RNA [K01982]
131862945: large subunit 28S/25S ribosomal RNA [K01982]
131862947: large subunit 28S/25S ribosomal RNA [K01982]
131862948: large subunit 28S/25S ribosomal RNA [K01982]
131862949: large subunit 28S/25S ribosomal RNA [K01982]
131862950: large subunit 28S/25S ribosomal RNA [K01982]
131862952: large subunit 28S/25S ribosomal RNA [K01982]
131862953: large subunit 28S/25S ribosomal RNA [K01982]
131862954: large subunit 28S/25S ribosomal RNA [K01982]
131863043: large subunit 28S/25S ribosomal RNA [K01982]
131863044: large subunit 28S/25S ribosomal RNA [K01982]
131863045: large subunit 28S/25S ribosomal RNA [K01982]
131863046: large subunit 28S/25S ribosomal RNA [K01982]
131863047: large subunit 28S/25S ribosomal RNA [K01982]
131863048: large subunit 28S/25S ribosomal RNA [K01982]
131863050: large subunit 28S/25S ribosomal RNA [K01982]
131863051: large subunit 28S/25S ribosomal RNA [K01982]
131863052: large subunit 28S/25S ribosomal RNA [K01982]
131863053: large subunit 28S/25S ribosomal RNA [K01982]
131863054: large subunit 28S/25S ribosomal RNA [K01982]
131863055: large subunit 28S/25S ribosomal RNA [K01982]
131863056: large subunit 28S/25S ribosomal RNA [K01982]
131863057: large subunit 28S/25S ribosomal RNA [K01982]
131863058: large subunit 28S/25S ribosomal RNA [K01982]
131863059: large subunit 28S/25S ribosomal RNA [K01982]
131863061: large subunit 28S/25S ribosomal RNA [K01982]
131863062: large subunit 28S/25S ribosomal RNA [K01982]
131863129: large subunit 28S/25S ribosomal RNA [K01982]
131863130: large subunit 28S/25S ribosomal RNA [K01982]
131863131: large subunit 28S/25S ribosomal RNA [K01982]
131863132: large subunit 28S/25S ribosomal RNA [K01982]
131863134: large subunit 28S/25S ribosomal RNA [K01982]
131863135: large subunit 28S/25S ribosomal RNA [K01982]
131863136: large subunit 28S/25S ribosomal RNA [K01982]
131863137: large subunit 28S/25S ribosomal RNA [K01982]
131863138: large subunit 28S/25S ribosomal RNA [K01982]
131863139: large subunit 28S/25S ribosomal RNA [K01982]
131863140: large subunit 28S/25S ribosomal RNA [K01982]
131863141: large subunit 28S/25S ribosomal RNA [K01982]
131863142: large subunit 28S/25S ribosomal RNA [K01982]
131863143: large subunit 28S/25S ribosomal RNA [K01982]
131863145: large subunit 28S/25S ribosomal RNA [K01982]
131863146: large subunit 28S/25S ribosomal RNA [K01982]
131863147: large subunit 28S/25S ribosomal RNA [K01982]
131863148: large subunit 28S/25S ribosomal RNA [K01982]
131863149: large subunit 28S/25S ribosomal RNA [K01982]
131863150: large subunit 28S/25S ribosomal RNA [K01982]
131863226: large subunit 28S/25S ribosomal RNA [K01982]
131863228: large subunit 28S/25S ribosomal RNA [K01982]
131863229: large subunit 28S/25S ribosomal RNA [K01982]
131863230: large subunit 28S/25S ribosomal RNA [K01982]
131863231: large subunit 28S/25S ribosomal RNA [K01982]
131863232: large subunit 28S/25S ribosomal RNA [K01982]
131863233: large subunit 28S/25S ribosomal RNA [K01982]
131863234: large subunit 28S/25S ribosomal RNA [K01982]
131863235: large subunit 28S/25S ribosomal RNA [K01982]
131863236: large subunit 28S/25S ribosomal RNA [K01982]
131863237: large subunit 28S/25S ribosomal RNA [K01982]
131863239: large subunit 28S/25S ribosomal RNA [K01982]
131863240: large subunit 28S/25S ribosomal RNA [K01982]
131863241: large subunit 28S/25S ribosomal RNA [K01982]
131863242: large subunit 28S/25S ribosomal RNA [K01982]
131863243: large subunit 28S/25S ribosomal RNA [K01982]
131863244: large subunit 28S/25S ribosomal RNA [K01982]
131863245: large subunit 28S/25S ribosomal RNA [K01982]
131863246: large subunit 28S/25S ribosomal RNA [K01982]
131863247: large subunit 28S/25S ribosomal RNA [K01982]
131863342: large subunit 28S/25S ribosomal RNA [K01982]
131863343: large subunit 28S/25S ribosomal RNA [K01982]
131863345: large subunit 28S/25S ribosomal RNA [K01982]
131863346: large subunit 28S/25S ribosomal RNA [K01982]
131863347: large subunit 28S/25S ribosomal RNA [K01982]
131863348: large subunit 28S/25S ribosomal RNA [K01982]
131863349: large subunit 28S/25S ribosomal RNA [K01982]
131863350: large subunit 28S/25S ribosomal RNA [K01982]
131863351: large subunit 28S/25S ribosomal RNA [K01982]
131863352: large subunit 28S/25S ribosomal RNA [K01982]
131863353: large subunit 28S/25S ribosomal RNA [K01982]
131863354: large subunit 28S/25S ribosomal RNA [K01982]
131863356: large subunit 28S/25S ribosomal RNA [K01982]
131863357: large subunit 28S/25S ribosomal RNA [K01982]
131863358: large subunit 28S/25S ribosomal RNA [K01982]
131863359: large subunit 28S/25S ribosomal RNA [K01982]
131863360: large subunit 28S/25S ribosomal RNA [K01982]
131863361: large subunit 28S/25S ribosomal RNA [K01982]
131863362: large subunit 28S/25S ribosomal RNA [K01982]
131863363: large subunit 28S/25S ribosomal RNA [K01982]
131863466: large subunit 28S/25S ribosomal RNA [K01982]
131863468: large subunit 28S/25S ribosomal RNA [K01982]
131863469: large subunit 28S/25S ribosomal RNA [K01982]
131863470: large subunit 28S/25S ribosomal RNA [K01982]
131863471: large subunit 28S/25S ribosomal RNA [K01982]
131863472: large subunit 28S/25S ribosomal RNA [K01982]
131863473: large subunit 28S/25S ribosomal RNA [K01982]
131863474: large subunit 28S/25S ribosomal RNA [K01982]
131863475: large subunit 28S/25S ribosomal RNA [K01982]
131863476: large subunit 28S/25S ribosomal RNA [K01982]
